Organism: Pardalotus punctatus. Proteins placed by automatic annotation (unreviewed entries).

Other members. Genes: Cyp17a1 (PARPUN_R06969, A0A7L3IJA6)

Pathway: steroid biosynthesis (lipid metabolism) in Pardalotus punctatus.
